Organism: Zoysia japonica ssp. nagirizaki
Source: MapMan bin assignment (PLAZA 5.0)

Genes assigned to this bin (1):
- Zjn_sc00007.1.g00490.1.sm.mkhc

MapMan bin: Protein biosynthesis > organelle machinery > plastidial ribosome > large ribosomal subunit proteome > component psRPL9
Identifier: 17.7.2.1.7
Parent bin: Protein biosynthesis > organelle machinery > plastidial ribosome > large ribosomal subunit proteome
